Organism: Gemmobacter aquatilis. Proteins placed by automatic annotation (unreviewed entries).

Member: cytochrome-c oxidase (EC 7.1.1.9). Genes: SAMN04488103_106148 (A0A1H8I8L3)
  4 Fe(II)-[cytochrome c] + O2 + 8 H(+)(in) = 4 Fe(III)-[cytochrome c] + 2 H2O + 4 H(+)(out) [RHEA:11436]
Other members. Genes: SAMN04488103_106145 (A0A1H8I8Z9)

Pathway: oxidative phosphorylation (energy metabolism) in Gemmobacter aquatilis.
